Organism: Neogobius melanostomus. Proteins placed by automatic annotation (unreviewed entries).

Sub-pathway: pyruvate from L-alanine
Step 1 of 1: alanine transaminase (EC 2.6.1.2). Genes: ENSNMLG00000023523.1 (A0A8C6UP55), ENSNMLG00000026091.1 (A0A8C6UY00), ENSNMLG00000027196.1 (A0A8C6V202), ENSNMLG00000027195.1 (A0A8C6V733)
  L-alanine + 2-oxoglutarate = pyruvate + L-glutamate [RHEA:19453]

Pathway: L-alanine degradation via transaminase pathway (amino-acid degradation) in Neogobius melanostomus.
